# AALP_AA8G398600 targets

Organism: Arabis alpina
Source: PlantRegMap
Method: promoter scan with the factor's binding motif, no further support

Genes with the motif in their promoter (275):
AALP_AA8G015700 AALP_AA8G511200 AALP_AAs40050U000100 AALP_AAs41788U000200 AALP_AA2G130300 AALP_AA6G217500 AALP_AA8G208000 AALP_AA1G003800 AALP_AA4G114200 AALP_AA8G248200 AALP_AA4G196500 AALP_AA1G079600 AALP_AA3G215500 AALP_AA4G178500 AALP_AAs48765U000600 AALP_AA5G218100 AALP_AAs59235U000200 AALP_AA8G255700 AALP_AA3G002700 AALP_AA6G319700 AALP_AA1G005800 AALP_AA3G189800 AALP_AAs65400U000600 AALP_AA2G117400 AALP_AA5G281200
AALP_AAs49527U000100 AALP_AA8G346700 AALP_AAs46475U000100 AALP_AA6G326000 AALP_AA2G016100 AALP_AA6G348600 AALP_AA8G196400 AALP_AA1G154700 AALP_AA8G005000 AALP_AAs62140U000200 AALP_AA6G007500 AALP_AA2G210000 AALP_AA1G301300 AALP_AA6G294500 AALP_AA8G339200 AALP_AAs50253U001100 AALP_AA6G239600 AALP_AA6G165600 AALP_AA3G168500 AALP_AA7G206900 AALP_AA1G279000 AALP_AA7G235700 AALP_AA1G345500 AALP_AA1G051200 AALP_AA1G016100
AALP_AA2G094300 AALP_AAs58048U000700 AALP_AA7G000800 AALP_AA3G125200 AALP_AA7G089400 AALP_AA3G093700 AALP_AA2G066700 AALP_AA2G009300 AALP_AA3G060700 AALP_AA8G398100 AALP_AA6G217800 AALP_AA8G051300 AALP_AA4G171700 AALP_AA1G186900 AALP_AAs39757U000100 AALP_AA8G224600 AALP_AA2G227800 AALP_AA1G003900 AALP_AA4G264200 AALP_AA1G168200 AALP_AA8G141300 AALP_AAs57259U000100 AALP_AA3G196500 AALP_AA8G203000 AALP_AA8G224200
AALP_AA8G483300 AALP_AA2G052300 AALP_AA7G245900 AALP_AA6G299500 AALP_AAs44594U000100 AALP_AA8G463400 AALP_AA6G105500 AALP_AA8G344500 AALP_AA4G244000 AALP_AA4G036300 AALP_AA1G151400 AALP_AA1G196800 AALP_AA4G212100 AALP_AA5G120500 AALP_AA2G158600 AALP_AA7G024900 AALP_AA8G406200 AALP_AAs59619U000200 AALP_AAs66082U000200 AALP_AA3G256900 AALP_AAs60744U000200 AALP_AA2G031500 AALP_AAs44455U000100 AALP_AAs42393U000200 AALP_AA1G239200
AALP_AA6G117200 AALP_AA6G346100 AALP_AA1G063500 AALP_AA4G197000 AALP_AAs57819U000100 AALP_AAs65898U000100 AALP_AA2G161400 AALP_AAs41929U000100 AALP_AA4G097400 AALP_AA7G270800 MED17 AALP_AA5G134200 AALP_AA3G178500 AALP_AA3G291200 AALP_AA7G097500 AALP_AAs48501U000200 AALP_AA8G273500 AALP_AA3G224700 AALP_AA8G084000 AALP_AA5G231600 AALP_AA6G296700 AALP_AA4G175400 AALP_AA6G052000 AALP_AA7G111700 AALP_AA8G355000
AALP_AA4G184300 AALP_AA8G438800 AALP_AA7G036200 AALP_AA1G072800 AALP_AA7G154400 AALP_AAs73299U000100 AALP_AA2G141200 AALP_AA2G115400 AALP_AA5G115500 AALP_AAs43016U000100 AALP_AA5G078700 AALP_AA6G158800 AALP_AA8G095700 AALP_AA4G181000 AALP_AA1G278800 AALP_AA7G262000 AALP_AA6G158700 AALP_AA8G204800 AALP_AA8G103200 AALP_AA7G191700 AALP_AA3G031700 AALP_AA6G189800 AALP_AA5G138700 AALP_AAs41122U000300 AALP_AA5G035800
AALP_AA1G164200 AALP_AA8G204900 AALP_AA8G450400 AALP_AA8G500400 AALP_AA8G214900 AALP_AA3G118500 AALP_AA5G126600 AALP_AA2G240900 AALP_AA6G314700 AALP_AA6G143900 AALP_AA8G128800 AALP_AA7G229000 AALP_AAs44594U000200 AALP_AA2G096900 AALP_AA8G170400 AALP_AA8G330500 AALP_AA8G233900 AALP_AA3G001500 AALP_AA4G050400 AALP_AA2G223100 AALP_AAs74635U000600 AALP_AA4G215300 AALP_AA7G182600 AALP_AAs40312U000100 AALP_AA7G154200
AALP_AAs59619U000100 AALP_AA7G043400 AALP_AA7G168200 AALP_AA2G138400 AALP_AA2G117900 AALP_AA5G225800 AALP_AA7G126700 AALP_AA7G151800 AALP_AA4G103500 AALP_AA8G266900 AALP_AA5G224500 AALP_AA2G088100 AALP_AA1G266300 AALP_AA5G190700 AALP_AA6G226900 AALP_AA5G014900 AALP_AA8G437900 AALP_AA7G208300 AALP_AA8G424100 AALP_AA2G157600 AALP_AA4G050500 AALP_AA8G494100 AALP_AA1G187000 AALP_AA4G207900 AALP_AA7G106900
AALP_AA2G162200 AALP_AA4G165000 AALP_AA7G137700 AALP_AA8G167400 AALP_AAs66174U000100 AALP_AA8G239900 AALP_AA5G039200 AALP_AA8G059800 AALP_AA6G078400 AALP_AA3G091600 AALP_AA8G162000 AALP_AA7G135500 AALP_AA1G033100 AALP_AA8G238700 AALP_AAs56462U000100 AALP_AA7G169600 AALP_AAs70231U000100 AALP_AA5G052900 AALP_AA7G124800 AALP_AAs70636U000100 AALP_AA5G225700 AALP_AAs72355U000500 AALP_AA2G137000 AALP_AA3G160700 AALP_AA3G124900
AALP_AAs50303U000100 AALP_AA4G265100 AALP_AAs51418U000300 AALP_AA7G064100 AALP_AAs69716U000100 AALP_AAs62032U000100 AALP_AA6G266600 AALP_AA7G047400 AALP_AA1G205000 AALP_AA3G148900 AALP_AA8G153200 AALP_AA8G441500 AALP_AA8G495700 AALP_AA3G282300 AALP_AA3G184600 AALP_AA7G180900 AALP_AA1G319300 AALP_AA5G099200 AALP_AA7G036100 AALP_AA6G247000 AALP_AA5G035200 AALP_AAs66747U002300 AALP_AA8G037400 AALP_AA1G005900 AALP_AA8G497000
AALP_AAs49768U000100 AALP_AA7G235800 AALP_AA8G302300 AALP_AA6G095300 AALP_AA3G353600 AALP_AA8G212000 AALP_AAs64980U000100 AALP_AA3G328500 AALP_AAs55270U000100 AALP_AA1G175600 AALP_AA5G068000 AALP_AA8G494200 AALP_AA7G184500 AALP_AA2G014400 AALP_AA3G066700 AALP_AA8G443000 AALP_AA5G242000 AALP_AA4G210500 AALP_AA8G046900 AALP_AA4G073500 AALP_AA1G245400 AALP_AA5G082200 AALP_AA6G007600 AALP_AA5G246000 AALP_AA7G168100
